A KEGG organism pathway
Organism: Halobacteriovorax marinus (Prokaryotes > Bacteria > Bdellovibrionota > Halobacteriovorax)
The steps and any description are KEGG's general ones. This genome's genes are matched to them by orthology.

Reaction sequence 1 (genes listed for only part of it)
(1) L-Leucine <=> 4-Methyl-2-oxopentanoate. L-Leucine + 2-Oxoglutarate <=> 4-Methyl-2-oxopentanoate + L-Glutamate (R01090, EC 2.6.1.42). Catalysed by branched-chain amino acid aminotransferase: BMS_0610, dat (BMS_2294), ilvE (BMS_2509).
(2) 4-Methyl-2-oxopentanoate + Enzyme N6-(lipoyl)lysine => [Dihydrolipoyllysine-residue (2-methylpropanoyl)transferase] S-(3-methylbutanoyl)dihydrolipoyllysine. 4-Methyl-2-oxopentanoate + Thiamin diphosphate <=> 3-Methyl-1-hydroxybutyl-ThPP + CO2 (R07601, EC 1.2.4.4). Catalysed by 2-oxoisovalerate dehydrogenase E1 component: BMS_1223, pdhAB (BMS_3178). Then: 3-Methyl-1-hydroxybutyl-ThPP + Enzyme N6-(lipoyl)lysine <=> [Dihydrolipoyllysine-residue (2-methylpropanoyl)transferase] S-(3-methylbutanoyl)dihydrolipoyllysine + Thiamin diphosphate (R07602, EC 1.2.4.4). Catalysed by 2-oxoisovalerate dehydrogenase E1 component: BMS_1223, pdhAB.
(3) [Dihydrolipoyllysine-residue (2-methylpropanoyl)transferase] S-(3-methylbutanoyl)dihydrolipoyllysine => 3-Methylbutanoyl-CoA + Enzyme N6-(dihydrolipoyl)lysine. Reaction R04097. No gene is listed for this step.
(4) Enzyme N6-(dihydrolipoyl)lysine => Enzyme N6-(lipoyl)lysine. Enzyme N6-(dihydrolipoyl)lysine + NAD+ <=> Enzyme N6-(lipoyl)lysine + NADH + H+ (R07618, EC 1.8.1.4). Catalysed by dihydrolipoyl dehydrogenase: BMS_0671, lpdA (BMS_2256).
(5) From the product of step 3: 3-Methylbutanoyl-CoA => 3-Methylcrotonyl-CoA. 3-Methylbutanoyl-CoA + FAD <=> 3-Methylcrotonyl-CoA + FADH2 (R04095, EC 1.3.8.4, 1.3.8.7). Catalysed by acyl-CoA dehydrogenase: BMS_3396; isovaleryl-CoA dehydrogenase: ivd (BMS_2749).
(6) 3-Methylcrotonyl-CoA => 3-Methylglutaconyl-CoA. ATP + 3-Methylcrotonyl-CoA + HCO3- <=> ADP + Orthophosphate + 3-Methylglutaconyl-CoA (R04138, EC 6.4.1.4). Catalysed by 3-methylcrotonyl-CoA carboxylase beta subunit: accB (BMS_1995).
(7) 3-Methylglutaconyl-CoA <=> (S)-3-Hydroxy-3-methylglutaryl-CoA. (S)-3-Hydroxy-3-methylglutaryl-CoA <=> 3-Methylglutaconyl-CoA + H2O (R02085, EC 4.2.1.18). Catalysed by methylglutaconyl-CoA hydratase: BMS_1994.
(8) (S)-3-Hydroxy-3-methylglutaryl-CoA => Acetoacetate. (S)-3-Hydroxy-3-methylglutaryl-CoA <=> Acetyl-CoA + Acetoacetate (R01360, EC 4.1.3.4). Catalysed by hydroxymethylglutaryl-CoA lyase: BMS_1991.

Reaction sequence 2
(1) Propanoyl-CoA => (S)-Methylmalonyl-CoA. ATP + Propanoyl-CoA + HCO3- <=> ADP + Orthophosphate + (S)-Methylmalonyl-CoA (R01859, EC 6.4.1.3). Catalysed by propionyl-CoA carboxylase beta subunit: BMS_3270.
(2) (S)-Methylmalonyl-CoA <=> (R)-Methylmalonyl-CoA. (R)-Methylmalonyl-CoA <=> (S)-Methylmalonyl-CoA (R02765, EC 5.1.99.1). Catalysed by methylmalonyl-CoA/ethylmalonyl-CoA epimerase: BMS_1283.
(3) (R)-Methylmalonyl-CoA <=> Succinyl-CoA (R00833, EC 5.4.99.2). Catalysed by methylmalonyl-CoA mutase: mutB (BMS_3249).

Further reactions
  L-Leucine <=> 4-Methyl-2-oxopentanoate. L-Leucine + H2O + NAD+ <=> 4-Methyl-2-oxopentanoate + Ammonia + NADH + H+ (R01088, EC 1.4.1.9). Catalysed by leucine dehydrogenase: ldh (BMS_3181).
  3-Methyl-2-oxobutanoic acid + Thiamin diphosphate => 2-Methyl-1-hydroxypropyl-ThPP. 3-Methyl-2-oxobutanoic acid + Thiamin diphosphate <=> 2-Methyl-1-hydroxypropyl-ThPP + CO2 (R07599, EC 1.2.4.4). Catalysed by 2-oxoisovalerate dehydrogenase E1 component: BMS_1223, pdhAB.
  2-Methyl-1-hydroxypropyl-ThPP + Enzyme N6-(lipoyl)lysine <=> [Dihydrolipoyllysine-residue (2-methylpropanoyl)transferase] S-(2-methylpropanoyl)dihydrolipoyllysine + Thiamin diphosphate (R07600, EC 1.2.4.4). Catalysed by 2-oxoisovalerate dehydrogenase E1 component: BMS_1223, pdhAB.
  (S)-3-Methyl-2-oxopentanoic acid + Thiamin diphosphate => 2-Methyl-1-hydroxybutyl-ThPP. (S)-3-Methyl-2-oxopentanoic acid + Thiamin diphosphate <=> 2-Methyl-1-hydroxybutyl-ThPP + CO2 (R07603, EC 1.2.4.4). Catalysed by 2-oxoisovalerate dehydrogenase E1 component: BMS_1223, pdhAB.
  Enzyme N6-(lipoyl)lysine + 2-Methyl-1-hydroxybutyl-ThPP => [Dihydrolipoyllysine-residue (2-methylpropanoyl)transferase] S-(2-methylbutanoyl)dihydrolipoyllysine + Thiamin diphosphate. 2-Methyl-1-hydroxybutyl-ThPP + Enzyme N6-(lipoyl)lysine <=> [Dihydrolipoyllysine-residue (2-methylpropanoyl)transferase] S-(2-methylbutanoyl)dihydrolipoyllysine + Thiamin diphosphate (R07604, EC 1.2.4.4). Catalysed by 2-oxoisovalerate dehydrogenase E1 component: BMS_1223, pdhAB.
  (S)-2-Methylbutanoyl-CoA => 2-Methylbut-2-enoyl-CoA. (S)-2-Methylbutanoyl-CoA + Acceptor <=> 2-Methylbut-2-enoyl-CoA + Reduced acceptor (R03172, EC 1.3.8.1, 1.3.8.7). Catalysed by butyryl-CoA dehydrogenase: bcd (BMS_2770); acyl-CoA dehydrogenase: BMS_3396.
  2-Methylbut-2-enoyl-CoA => (2S,3S)-3-Hydroxy-2-methylbutanoyl-CoA. (2S,3S)-3-Hydroxy-2-methylbutanoyl-CoA <=> 2-Methylbut-2-enoyl-CoA + H2O (R04204, EC 4.2.1.17). Catalysed by enoyl-CoA hydratase: echA8 (BMS_2000); 3-hydroxyacyl-CoA dehydrogenase / enoyl-CoA hydratase / 3-hydroxybutyryl-CoA epimerase: fadB (BMS_1821).
  (2S,3S)-3-Hydroxy-2-methylbutanoyl-CoA <=> 2-Methylacetoacetyl-CoA. (2S,3S)-3-Hydroxy-2-methylbutanoyl-CoA + NAD+ <=> 2-Methylacetoacetyl-CoA + NADH + H+ (R04203, EC 1.1.1.35). Catalysed by 3-hydroxyacyl-CoA dehydrogenase / enoyl-CoA hydratase / 3-hydroxybutyryl-CoA epimerase: fadB.
  2-Methylacetoacetyl-CoA => Propanoyl-CoA + Acetyl-CoA. Propanoyl-CoA + Acetyl-CoA <=> CoA + 2-Methylacetoacetyl-CoA (R00927, EC 2.3.1.16). Catalysed by acetyl-CoA acyltransferase: BMS_1822.
  Acetyl-CoA <=> Acetoacetyl-CoA. 2 Acetyl-CoA <=> CoA + Acetoacetyl-CoA (R00238, EC 2.3.1.16, 2.3.1.9). Catalysed by acetyl-CoA C-acetyltransferase: BMS_1367, BMS_1822, BMS_2765.
  2-Methylpropanoyl-CoA => 2-Methylprop-2-enoyl-CoA. 2-Methylpropanoyl-CoA + Acceptor <=> 2-Methylprop-2-enoyl-CoA + Reduced acceptor (R02661, EC 1.3.8.1, 1.3.8.7). Catalysed by butyryl-CoA dehydrogenase: bcd; acyl-CoA dehydrogenase: BMS_3396.
  2-Methylprop-2-enoyl-CoA => (S)-3-Hydroxyisobutyryl-CoA. 2-Methylprop-2-enoyl-CoA + H2O <=> (S)-3-Hydroxyisobutyryl-CoA (R04224, EC 4.2.1.17). Catalysed by enoyl-CoA hydratase: echA8; 3-hydroxyacyl-CoA dehydrogenase / enoyl-CoA hydratase / 3-hydroxybutyryl-CoA epimerase: fadB.
  (S)-Methylmalonate semialdehyde => Methylmalonate. (S)-Methylmalonate semialdehyde + NAD+ + H2O <=> Methylmalonate + NADH + H+ (R03869, EC 1.2.1.3). Catalysed by aldehyde dehydrogenase (NAD+): aldH (BMS_0185).
  3-Methylcrotonyl-CoA <=> 3-Hydroxyisovaleryl-CoA. 3-Hydroxyisovaleryl-CoA <=> 3-Methylcrotonyl-CoA + H2O (R04137, EC 4.2.1.17). Catalysed by enoyl-CoA hydratase: echA8; 3-hydroxyacyl-CoA dehydrogenase / enoyl-CoA hydratase / 3-hydroxybutyryl-CoA epimerase: fadB.
  Acetoacetate <=> Acetoacetyl-CoA. Succinyl-CoA + Acetoacetate <=> Succinate + Acetoacetyl-CoA (R00410, EC 2.8.3.5). Catalysed by 3-oxoacid CoA-transferase subunit A: scoA (BMS_1983), atoD1 (BMS_1871); 3-oxoacid CoA-transferase subunit B: BMS_1982, BMS_1872.
  L-Valine <=> 3-Methyl-2-oxobutanoic acid. L-Valine + 2-Oxoglutarate <=> 3-Methyl-2-oxobutanoic acid + L-Glutamate (R01214, EC 2.6.1.42). Catalysed by branched-chain amino acid aminotransferase: BMS_0610, dat, ilvE.
  L-Valine <=> 3-Methyl-2-oxobutanoic acid. L-Valine + H2O + NAD+ <=> 3-Methyl-2-oxobutanoic acid + Ammonia + NADH + H+ (R01434, EC 1.4.1.9). Catalysed by leucine dehydrogenase: ldh.
  2-Methyl-3-oxopropanoate => Propanoyl-CoA. 2-Methyl-3-oxopropanoate + CoA + NAD+ <=> Propanoyl-CoA + CO2 + NADH + H+ (R00922, EC 1.2.1.27). Catalysed by malonate-semialdehyde dehydrogenase (acetylating) / methylmalonate-semialdehyde dehydrogenase: iolA (BMS_0595).
  L-Isoleucine <=> (S)-3-Methyl-2-oxopentanoic acid. L-Isoleucine + 2-Oxoglutarate <=> (S)-3-Methyl-2-oxopentanoic acid + L-Glutamate (R02199, EC 2.6.1.42). Catalysed by branched-chain amino acid aminotransferase: BMS_0610, dat, ilvE.

The pathway described above: Valine, leucine and isoleucine degradation - Halobacteriovorax marinus
KEGG pathway bmx00280
Class: Metabolism > Amino acid metabolism
